A KEGG organism pathway
Organism: Branchiostoma floridae (Florida lancelet) (Eukaryotes > Animals > other Chordates > Cephalochordates)
Projected from a reference pathway through KEGG orthologs, so not all of it need apply to this organism.

## Interactions and regulation (reference wiring, genes placed by orthology)
- 118418408 [AMFR] activates the complex of 118418871 [RP-L40e] group (118418871 [RP-L40e], 118411343 [RP-S27Ae], 118409505 [UBB], 118407436 [UBB_C], 118419135 [UBB_C], 118423085 [UBB_C]) + 118420885 [MFN1] group (118420885 [MFN1], 118430427 [MFN2], 118428710 [RHOT1], 118405010 [FKBP8], 118412959 [TOM70]) by ubiquitination.
- 118428739 [SMURF] activates the complex of 118418871 [RP-L40e] group + 118420885 [MFN1] group by ubiquitination.
- 118407805 [TRAF2] group (118407805 [TRAF2], 118407806 [TRAF2], 118407809 [TRAF2], 118409012 [TRAF2], 118409013 [TRAF2], 118409015 [TRAF2], 118409016 [TRAF2], 118409017 [TRAF2], 118409019 [TRAF2], 118409027 [TRAF2]) activates the complex of 118418871 [RP-L40e] group + 118420885 [MFN1] group by ubiquitination.
- 118414958 [MARCH5]/118426540 [MARCH5] activates the complex of 118418871 [RP-L40e] group + 118420885 [MFN1] group by ubiquitination.
- 118414217 [AMBRA1] activates 118430210 [PINK1] and 118416402 [HUWE1].
- 118430210 [PINK1] activates 118424156 [BCL2L1]/118428857 [BCL2L1]/118429449 [BCL2L1] by phosphorylation.
- 118424156 [BCL2L1]/118428857 [BCL2L1]/118429449 [BCL2L1] inhibits 118426760 [PGAM5].
- 118426760 [PGAM5] inhibits 118428216 [FUNDC1] by dephosphorylation.
- 118428216 [FUNDC1] binds 118417760 [GABARAP] group (118417760 [GABARAP], 118430666 [GABARAP], 118413780 [MAP1LC], 118417029 [MAP1LC]).
- 118416402 [HUWE1] activates the complex of 118418871 [RP-L40e] group + 118420885 [MFN1] group by ubiquitination.
- The complex of 118430210 [PINK1] + 118414836 [TOM40] + 118412959 [TOM70] + 118414284 [TOM20] activates 118403165 [SIAH1], 118407309 [ARIH1] and 118405840 [BECN].
- The complex of 118430210 [PINK1] + 118414836 [TOM40] + 118412959 [TOM70] + 118414284 [TOM20] activates 118421822 [PARK2]/118422731 [PARK2] by phosphorylation.
- 118407309 [ARIH1] activates the complex of 118418871 [RP-L40e] group + 118420885 [MFN1] group by ubiquitination.
- 118403165 [SIAH1] activates the complex of 118418871 [RP-L40e] group + 118420885 [MFN1] group by ubiquitination.
- 118421822 [PARK2]/118422731 [PARK2] activates the complex of 118418871 [RP-L40e] group + 118420885 [MFN1] group by ubiquitination.
- 118421822 [PARK2]/118422731 [PARK2] inhibits 118430427 [MFN2].
- 118430427 [MFN2] binds 118429922 [OPA1].
- 118425498 [MUL1] activates the complex of 118418871 [RP-L40e] group + 118420885 [MFN1] group by ubiquitination.
- 118406958 [TBK1]/118428072 [TBK1] activates 118419585 [SQSTM1] by phosphorylation.
- 118419585 [SQSTM1] binds 118417760 [GABARAP] group.
- 118411069 [USP8] activates 118421822 [PARK2]/118422731 [PARK2].
- 118408591 [USP15] inhibits 118420885 [MFN1] group.
- 118420885 [MFN1] group binds 118403141 [TAX1BP1], 118419585 [SQSTM1] and 118406101 [NBR1]/118406102 [NBR1].
- 118403141 [TAX1BP1] binds 118417760 [GABARAP] group.
- 118406101 [NBR1]/118406102 [NBR1] binds 118417760 [GABARAP] group.
- 118405999 [USP30] inhibits 118420885 [MFN1] group.
- 118417117 [CSNK2A]/118420935 [CSNK2B] inhibits 118428216 [FUNDC1] by phosphorylation.
- 118413284 [BNIP3] binds 118417760 [GABARAP] group.
- 118409008 [EIF2AK3] activates 118410129 [EIF2S1] by phosphorylation.
- 118410129 [EIF2S1] activates 118428974 [ATF4].
- 118428974 [ATF4] induces expression of 118421822 [PARK2]/118422731 [PARK2].
- 118413193 [KRAS] group (118413193 [KRAS], 118430016 [NRAS], 118412688 [MRAS], 118424176 [MRAS], 118406358 [RRAS2]) indirectly activates 118417153 [HIF1A].
- 118417153 [HIF1A] induces expression of 118413284 [BNIP3].
- 118411418 [JNK] activates 118431712 [JUN] by phosphorylation.
- 118423605 [RELA] represses expression of 118413284 [BNIP3].
- 118405010 [FKBP8] binds 118417760 [GABARAP] group.
- 118425498 [MUL1] binds 118417760 [GABARAP] group.
- 118414487 [SAM50] binds 118417760 [GABARAP] group.
- 118430748 [PHB2] binds 118417760 [GABARAP] group.
- 118403237 [MTX]/118406985 [MTX]/118423103 [MTX] binds 118417760 [GABARAP] group.
- 118422433 [FOXO3] activates 118407961 [CITED2].
- The complex of 118416673 [MON1] + 118428432 [CCZ1] activates 118408968 [RAB7A].
- 118421822 [PARK2]/118422731 [PARK2] indirectly activates 118415416 [MITF].
- 118426885 [FIS1] activates 118406950 [TBC1D15]/118411263 [TBC1D15].
- 118406950 [TBC1D15]/118411263 [TBC1D15] activates 118408968 [RAB7A].

## Genes
- 118414217: activating molecule in BECN1-regulated autophagy protein 1-like isoform X1 [K17985]
- 118430210: serine/threonine-protein kinase PINK1, mitochondrial-like [K05688; EC 2.7.11.1]
- 118414836: mitochondrial import receptor subunit TOM40 homolog [K11518]
- 118414284: mitochondrial import receptor subunit TOM20 homolog [K17770]
- 118412959: mitochondrial import receptor subunit TOM70-like [K17768]
- 118421822: E3 ubiquitin-protein ligase parkin-like [K04556; EC 2.3.2.31]
- 118422731: E3 ubiquitin-protein ligase parkin-like [K04556; EC 2.3.2.31]
- 118414958: E3 ubiquitin-protein ligase MARCHF5-like [K10660; EC 2.3.2.27]
- 118426540: E3 ubiquitin-protein ligase MARCHF5-like [K10660; EC 2.3.2.27]
- 118407805: TNF receptor-associated factor 2-like [K03173; EC 2.3.2.27]
- 118407806: TNF receptor-associated factor 2-like [K03173; EC 2.3.2.27]
- 118407809: TNF receptor-associated factor 2-like [K03173; EC 2.3.2.27]
- 118409012: TNF receptor-associated factor 2-like [K03173; EC 2.3.2.27]
- 118409013: TNF receptor-associated factor 2-like [K03173; EC 2.3.2.27]
- 118409015: TNF receptor-associated factor 2-like [K03173; EC 2.3.2.27]
- 118409016: TNF receptor-associated factor 2-like [K03173; EC 2.3.2.27]
- 118409017: TNF receptor-associated factor 2-like [K03173; EC 2.3.2.27]
- 118409019: TNF receptor-associated factor 2-like [K03173; EC 2.3.2.27]
- 118409027: TNF receptor-associated factor 2-like [K03173; EC 2.3.2.27]
- 118428739: E3 ubiquitin-protein ligase SMURF2-like isoform X1 [K04678; EC 2.3.2.26]
- 118418408: E3 ubiquitin-protein ligase AMFR-like isoform X1 [K10636; EC 2.3.2.36]
- 118425498: mitochondrial ubiquitin ligase activator of nfkb 1-A-like [K15688; EC 2.3.2.27]
- 118416402: E3 ubiquitin-protein ligase HUWE1-like [K10592; EC 2.3.2.26]
- 118403165: E3 ubiquitin-protein ligase Siah1-like [K04506; EC 2.3.2.27]
- 118407309: E3 ubiquitin-protein ligase arih1-like isoform X1 [K11968; EC 2.3.2.31]
- 118420885: uncharacterized protein LOC118420885 [K21356; EC 3.6.5.-]
- 118430427: mitofusin-2-like isoform X1 [K06030; EC 3.6.5.-]
- 118428710: mitochondrial Rho GTPase 1-A-like isoform X1 [K07870; EC 3.6.5.-]
- 118418871: ubiquitin-60S ribosomal protein L40 [K02927]
- 118411343: ubiquitin-40S ribosomal protein S27a [K02977]
- 118409505: polyubiquitin-B [K04551]
- 118407436: polyubiquitin 11-like [K08770]
- 118419135: polyubiquitin-C [K08770]
- 118423085: polyubiquitin-B-like [K08770]
- 118403141: tax1-binding protein 1 homolog [K21347]
- 118419585: sequestosome-1-like isoform X1 [K14381]
- 118406101: next to BRCA1 gene 1 protein-like isoform X1 [K17987]
- 118406102: next to BRCA1 gene 1 protein-like isoform X1 [K17987]
- 118406958: serine/threonine-protein kinase TBK1-like [K05410; EC 2.7.11.10]
- 118428072: inhibitor of nuclear factor kappa-B kinase subunit epsilon-like [K05410; EC 2.7.11.10]
- 118417760: gamma-aminobutyric acid receptor-associated protein-like 2 [K08341]
- 118430666: gamma-aminobutyric acid receptor-associated protein [K08341]
- 118413780: microtubule-associated proteins 1A/1B light chain 3C-like [K10435]
- 118417029: microtubule-associated proteins 1A/1B light chain 3A-like [K10435]
- 118405840: beclin-1-like isoform X1 [K08334]
- 118411069: ubiquitin carboxyl-terminal hydrolase 8-like [K11839; EC 3.4.19.12]
- 118408591: ubiquitin carboxyl-terminal hydrolase 15-like isoform X1 [K21343; EC 3.4.19.12]
- 118405999: ubiquitin carboxyl-terminal hydrolase 30-like [K11851; EC 3.4.19.12]
- 118424156: apoptosis regulator R1-like [K04570]
- 118428857: anti-apoptotic protein NR13-like [K04570]
- 118429449: bcl-2-like protein 1 [K04570]
- 118426760: serine/threonine-protein phosphatase PGAM5, mitochondrial-like isoform X1 [K15637; EC 3.1.3.16]
- 118417117: casein kinase II subunit alpha isoform X1 [K03097; EC 2.7.11.1]
- 118420935: LOW QUALITY PROTEIN: casein kinase II subunit beta-like [K03115]
- 118428216: FUN14 domain-containing protein 1-like [K17986]
- 118413284: BCL2/adenovirus E1B 19 kDa protein-interacting protein 3-like isoform X1 [K15464]
- 118405010: peptidyl-prolyl cis-trans isomerase FKBP8-like [K09574; EC 5.2.1.8]
- 118414487: sorting and assembly machinery component 50 homolog B-like isoform X1 [K07277]
- 118430748: prohibitin-2-like [K17081]
- 118403237: metaxin-2-like isoform X1 [K17776]
- 118406985: metaxin-1-like [K17776]
- 118423103: metaxin-2-like [K17776]
- 118409008: eukaryotic translation initiation factor 2-alpha kinase 3-like [K08860; EC 2.7.11.1]
- 118410129: eukaryotic translation initiation factor 2 subunit 1-like [K03237]
- 118428974: activating transcription factor of chaperone-like [K04374]
- 118411418: mitogen-activated protein kinase 8-like isoform X1 [K04440; EC 2.7.11.24]
- 118431712: transcription factor AP-1-like [K04448]
- 118423605: transcription factor p65-like isoform X1 [K04735]
- 118413193: GTPase HRas-like [K07827]
- 118430016: GTPase HRas [K07828]
- 118412688: ras-like protein rasG [K07831]
- 118424176: ras-related protein M-Ras-like [K07831]
- 118406358: ras-related protein R-Ras2-like [K07830]
- 118417153: hypoxia-inducible factor 1-alpha-like [K08268]
- 118422433: forkhead box protein O3-like [K09408]
- 118407961: cbp/p300-interacting transactivator 2-like [K21361]
- 118415416: microphthalmia-associated transcription factor-like isoform X1 [K09455]
- 118429107: rab5 GDP/GTP exchange factor-like [K20131]
- 118416673: protein SAND-like [K20195]
- 118428432: vacuolar fusion protein CCZ1 homolog [K27045]
- 118408968: ras-related protein Rab-7a-like [K07897; EC 3.6.5.2]
- 118406950: TBC1 domain family member 15-like isoform X1 [K20168]
- 118411263: TBC1 domain family member 15-like isoform X1 [K20168]
- 118426885: mitochondrial fission 1 protein-like [K17969]
- 118424165: autophagy-related protein 9A-like [K17907]
- 118429922: dynamin-like 120 kDa protein, mitochondrial isoform X1 [K17079; EC 3.6.5.5]
- 118431801: transitional endoplasmic reticulum ATPase isoform X1 [K13525]

Name of this pathway: Mitophagy - animal - Branchiostoma floridae (Florida lancelet)
KEGG pathway bfo04137
Class: Cellular Processes > Transport and catabolism

Mitochondria act as the energy powerhouse of the cell, and are essential for eukaryotic cells to grow and function normally. However, deleterious byproducts of oxidative phosphorylation process called reactive oxidative species (ROS) lead to mitochondrial dysfunction. If the damage is too excessive to be repaired, such mitochondria are selectively recognized and targeted for degradation by a specific mode of autophagy, termed mitophagy. The loss of the mitochondrial membrane potential can induce mitophagy, involving the kinase PINK1 and the E3 ligase Parkin. PINK1 serves as the sensor for the mitochondrial depolarization and recruits Parkin, followed by ubiquitin-dependent recruitment of mitophagy receptors. There are also several PINK1/Parkin-independent mitophagy pathways, in which a group of LIR-containing receptors are required in response to different stimuli. Mitophagy contributes to the maintenance of a healthy mitochondrial network and the prevention of programmed cell death.
